Pathway: Naphthalene degradation - Marinobacterium sediminicola
KEGG pathway msec00626
Organism: Marinobacterium sediminicola (Prokaryotes > Bacteria > other Gammaproteobacteria > Marinobacterium)
Genes are placed on KEGG's reference pathway by orthology. The organism may not use every step.
Class: Metabolism > Xenobiotics biodegradation and metabolism

Reactions
- 1-Hydroxymethylnaphthalene => 1-Naphthaldehyde. 1-Hydroxymethylnaphthalene + NAD+ <=> 1-Naphthaldehyde + NADH + H+ (R06917, EC 1.1.1.1). Catalysed by S-(hydroxymethyl)glutathione dehydrogenase / alcohol dehydrogenase: LN244_00880.
- (2-Naphthyl)methanol => 2-Naphthaldehyde. (2-Naphthyl)methanol + NAD+ <=> 2-Naphthaldehyde + NADH + H+ (R06927, EC 1.1.1.1). Catalysed by S-(hydroxymethyl)glutathione dehydrogenase / alcohol dehydrogenase: LN244_00880.
